One subsystem of 2780086.3 (emmamglass/ProbioticsAndWomensHealth), a genome-scale metabolic model of Sandaracinobacteroides hominis: 6 reactions and 7 genes.
The model file names no subsystems; reactions are grouped by the subsystem or pathway that their identifiers have in BiGG, VMH, KEGG or MetaCyc, so a group may be only a fragment of its pathway.
Identifiers like hna:Hneap_1881 are KEGG genes, often of other species, which seem to stand in for this genome's matching genes.

- S-Adenosyl-L-methionine + Malonyl-CoA <=> Malonyl-CoA methyl ester + S-Adenosyl-homocysteine in the cytosol. S-Adenosyl-L-Methionine:Malonyl-Coa O-Methyltransferase (EC 2.1.1.197), encoded by hna:Hneap_1881 or tgr:Tgr7_3013.
- O-[S-(6-methoxycarbonylhexanoyl)pantetheine-4'-phosphoryl]-L-serine(1-) residue + H2O <=> 7-Hydroxy-7-oxoheptanoyl-[acyl-carrier protein] + Methanol in the cytosol. Pimelyl-[Acyl-Carrier Protein] Methyl Ester Hydrolase (EC 3.1.1.85), encoded by gsu:GSU2628 or ftd:AS84_1722.
- Pimeloyl-CoA + L-Alanine + H+ <=> 8-Amino-7-oxononanoate + CoA + CO2 in the cytosol. 6-Carboxyhexanoyl-Coa:L-Alanine C-Carboxyhexanoyltransferase (Decarboxylating) (EC 2.3.1.47), encoded by sand:H3309_08675.
- 7-8-Diaminononanoate + ATP + CO2 => Dethiobiotin + ADP + Phosphate + 3 H+ in the cytosol. 7,8-Diaminononanoate:carbon-dioxide cyclo-ligase (EC 6.3.3.3), encoded by sgl:SG1466.
- BIOT + ATP => Biotinyl-5-AMP + PPi in the cytosol. Biotin:CoA ligase (AMP-forming) (EC 6.2.1.11, 6.3.4.10, 6.3.4.11), encoded by efv:CHH26_07875.
- Apo-[carboxylase] + Biotinyl-5-AMP <=> AMP + 2 H+ + Holo-[carboxylase] in the cytosol. Biotinyl-5'-AMP:apo-[carboxylase] ligase (AMP-forming) (EC 6.3.4.10, 6.3.4.11, 6.3.4.15), encoded by efv:CHH26_07875.

Subsystem: Biotin metabolism